# Carbohydrate metabolism > sucrose metabolism > biosynthesis > cytosolic phosphoglucose isomerase

Organism: Brassica napus
Source: MapMan bin assignment (PLAZA 5.0)

Genes assigned to this bin (2):
- C09p25230
- A09p19900

Identifier: 3.1.2.4
Parent bin: Carbohydrate metabolism > sucrose metabolism > biosynthesis
